Oxidative phosphorylation in Paraburkholderia pallida

Class: Energy metabolism. Proteins placed by automatic annotation (unreviewed entries).

Member: cytochrome-c oxidase (EC 7.1.1.9). Genes: ctaD (E1956_01525, A0A4P7CJV3)
  4 Fe(II)-[cytochrome c] + O2 + 8 H(+)(in) = 4 Fe(III)-[cytochrome c] + 2 H2O + 4 H(+)(out) [RHEA:11436]
Other members. Genes: E1956_42330 (A0A4P7D9Y6)
